Tricarboxylic acid cycle in Cutibacterium avidum ATCC 25577

Class: Carbohydrate metabolism. Proteins placed by automatic annotation (unreviewed entries).

Sub-pathway: (S)-malate from fumarate
Step 1 of 1: fumarate hydratase (EC 4.2.1.2). Genes: fumC (HMPREF9153_0989, G4CWT2)
  (S)-malate = fumarate + H2O [RHEA:12460]

Sub-pathway: isocitrate from oxaloacetate
Step 1 of 2: citrate synthase (unknown stereospecificity) (EC 2.3.3.16); citrate (Si)-synthase (EC 2.3.3.1). Genes: gltA (HMPREF9153_0020, G4CU14), gltA2 (HMPREF9153_0972, G4CWR5)
  oxaloacetate + acetyl-CoA + H2O = citrate + CoA + H(+) [RHEA:16845]
Step 2 of 2: aconitate hydratase (EC 4.2.1.3). Genes: acnA (HMPREF9153_1893, G4CZM1)
  citrate = D-threo-isocitrate [RHEA:10336]

Sub-pathway: succinyl-CoA from 2-oxoglutarate (dehydrogenase route)
Step 1 of 1: dihydrolipoyllysine-residue succinyltransferase (EC 2.3.1.61); oxoglutarate dehydrogenase (succinyl-transferring) (EC 1.2.4.2). Genes: sucA (HMPREF9153_1689, G4CZ17)
  N(6)-[(R)-dihydrolipoyl]-L-lysyl-[protein] + succinyl-CoA = N(6)-[(R)-S(8)-succinyldihydrolipoyl]-L-lysyl-[protein] + CoA [RHEA:15213]
  N(6)-[(R)-lipoyl]-L-lysyl-[protein] + 2-oxoglutarate + H(+) = N(6)-[(R)-S(8)-succinyldihydrolipoyl]-L-lysyl-[protein] + CO2 [RHEA:12188]

Sub-pathway: succinate from succinyl-CoA (ligase route)
Step 1 of 1: succinate--CoA ligase (ADP-forming) (EC 6.2.1.5); succinate--CoA ligase (GDP-forming) (EC 6.2.1.4). Genes: sucD (HMPREF9153_0363, G4CV06), sucC (HMPREF9153_0364, G4CV07)
  succinate + ATP + CoA = succinyl-CoA + ADP + phosphate [RHEA:17661]
  GTP + succinate + CoA = succinyl-CoA + GDP + phosphate [RHEA:22120]
